DTDP-L-rhamnose biosynthesis in Cryptosporangium aurantiacum

Class: Carbohydrate biosynthesis. Proteins placed by automatic annotation (unreviewed entries).

Other members. Genes: SAMN05443668_113175 (A0A1M7RIY4)
